# Valine, leucine and isoleucine degradation - Blautia sp. SC05B48
KEGG pathway blab00280
Organism: Blautia sp. SC05B48 (Prokaryotes > Bacteria > Clostridia > Blautia)
Derived from the reference map by orthology, which does not show that the pathway is active here.
Class: Metabolism > Amino acid metabolism

## Reactions
  L-Leucine <=> 4-Methyl-2-oxopentanoate. L-Leucine + 2-Oxoglutarate <=> 4-Methyl-2-oxopentanoate + L-Glutamate (R01090, EC 2.6.1.42). Catalysed by branched-chain amino acid aminotransferase: EYS05_12050.
  (S)-Methylmalonate semialdehyde => Methylmalonate. (S)-Methylmalonate semialdehyde + NAD+ + H2O <=> Methylmalonate + NADH + H+ (R03869, EC 1.2.1.3). Catalysed by aldehyde dehydrogenase (NAD+): EYS05_02130.
  L-Valine <=> 3-Methyl-2-oxobutanoic acid. L-Valine + 2-Oxoglutarate <=> 3-Methyl-2-oxobutanoic acid + L-Glutamate (R01214, EC 2.6.1.42). Catalysed by branched-chain amino acid aminotransferase: EYS05_12050.
  2-Methyl-3-oxopropanoate => Propanoyl-CoA. 2-Methyl-3-oxopropanoate + CoA + NAD+ <=> Propanoyl-CoA + CO2 + NADH + H+ (R00922, EC 1.2.1.27). Catalysed by malonate-semialdehyde dehydrogenase (acetylating) / methylmalonate-semialdehyde dehydrogenase: EYS05_07440.
  L-Isoleucine <=> (S)-3-Methyl-2-oxopentanoic acid. L-Isoleucine + 2-Oxoglutarate <=> (S)-3-Methyl-2-oxopentanoic acid + L-Glutamate (R02199, EC 2.6.1.42). Catalysed by branched-chain amino acid aminotransferase: EYS05_12050.
